Selenocysteinyl-tRNA(Sec) biosynthesis in Geodermatophilus saharensis

Class: Aminoacyl-tRNA biosynthesis. Proteins placed by automatic annotation (unreviewed entries).

Sub-pathway: L-seryl-tRNA(Sec) from L-serine and tRNA(Sec)
Step 1 of 1: serine--tRNA ligase (EC 6.1.1.11). Genes: serS (SAMN04488107_4170, A0A239I564)
  tRNA(Ser) + L-serine + ATP = L-seryl-tRNA(Ser) + AMP + diphosphate + H(+) [RHEA:12292]
  tRNA(Sec) + L-serine + ATP = L-seryl-tRNA(Sec) + AMP + diphosphate + H(+) [RHEA:42580]

Sub-pathway: selenocysteinyl-tRNA(Sec) from L-seryl-tRNA(Sec) (bacterial route)
Step 1 of 1: L-seryl-tRNA(Sec) selenium transferase (EC 2.9.1.1). Genes: selA (SAMN04488107_1134, A0A239BH20)
  L-seryl-tRNA(Sec) + selenophosphate + H(+) = L-selenocysteinyl-tRNA(Sec) + phosphate [RHEA:22728]
